IMP biosynthesis via salvage pathway in Ustilago bromivora

Class: Purine metabolism. Proteins placed by automatic annotation (unreviewed entries).

Other members. Genes: UBRO2_00098 (A0A1K0H757)
